Organism: Nocardia veterana. Proteins placed by automatic annotation (unreviewed entries).

Sub-pathway: ppGpp from GTP
Step 1 of 2: GTP diphosphokinase (EC 2.7.6.5). Genes: HGA07_28585 (A0A7X6RKQ8)
  GTP + ATP = guanosine 3'-diphosphate 5'-triphosphate + AMP [RHEA:22088]

Pathway: ppGpp biosynthesis (purine metabolism) in Nocardia veterana.
